Clusters of the STRING functional association network
Organism: Neisseria lactamica

Mixed, incl. Nucleotide metabolism, and RelA/SpoT family: ARB03625.1, NtpA, folE2, adk, dcd, dut, ARB05524.1, NrdB, ARB04925.1, NrdA, ndk, spoT, RelA
Ribonucleoside-diphosphate reductase complex, and Nucleobase-containing compound kinase activity: adk, ARB05524.1, NrdB, NrdA, ndk
RelA/SpoT family, and GTP cyclohydrolase activity: ARB03625.1, NtpA, folE2, spoT, RelA
Mixed, incl. TRAM domain, and GTP metabolic process: miaB, ARB04244.1, ybeY, hfq, ARB04544.1, miaA, hflX
Mixed, incl. Protein folding, and Thioredoxin domain: DsbA, dnaJ, msrB, B2G52_02555, ARB03985.1, hslO, groES, groL, cyaY, ARB05460.1, dsbC, dnaK, erpA, grpE, ftsH, ClpA, clpS, CspA, ARB04615.1, hscA, fdx_1, ARB04731.1, ARB04732.1, ARB04834.1, lon, ARB04853.1, ARB04892.1, clpP, TrxB, trxA, clpX, ARB05534.1, iscS, nifU, iscA, hscB, ARB05023.1, clpB, dsbD, ARB05167.1, ARB05187.1, dsbB
Protein folding, and Thioredoxin domain: DsbA, dnaJ, msrB, B2G52_02555, ARB03985.1, hslO, groES, groL, ARB05460.1, dsbC, dnaK, grpE, ftsH, ClpA, clpS, ARB04615.1, hscA, ARB04732.1, ARB04834.1, lon, ARB04853.1, ARB04892.1, clpP, TrxB, trxA, clpX, ARB05023.1, clpB, dsbD, ARB05167.1, ARB05187.1, dsbB
Protein folding, and ATP-dependent peptidase activity: dnaJ, hslO, groES, groL, dnaK, grpE, ftsH, ClpA, clpS, hscA, ARB04732.1, ARB04834.1, lon, ARB04892.1, clpP, clpX, clpB
Protein folding chaperone, and Response to heat: dnaJ, groES, groL, dnaK, grpE, hscA, lon, ARB04892.1, clpP, clpX, clpB
Protein folding chaperone, and ATPase regulator activity: dnaJ, groES, groL, dnaK, grpE
Thioredoxin domain, and ArsC family: DsbA, msrB, ARB03985.1, ARB05460.1, dsbC, ARB04615.1, ARB04853.1, TrxB, trxA, ARB05023.1, dsbD, dsbB
Thioredoxin-like fold, and Peptide-methionine (S)-S-oxide reductase activity: DsbA, msrB, dsbC, dsbD, dsbB
AhpC/TSA family, and Glutaredoxin subgroup: ARB05460.1, ARB04615.1, TrxB, trxA, ARB05023.1
Iron-sulfur cluster assembly, and Cold-shock (CSD) domain: cyaY, erpA, CspA, fdx_1, ARB04731.1, ARB05534.1, iscS, nifU, iscA, hscB
Iron-sulfur cluster assembly: cyaY, iscS, nifU, iscA, hscB
DNA repair, and DNA replication: XthA, ARB03652.1, exoA, UvrD, topA, mutS, ruvA, dinG, ARB03999.1, polA, dnaA, dnaN, pcm, DnaE, recG, nth, priA, ligA, HolA, RecN, HolB, radA, recB, RecJ, DnaB, tadA, uvrA, ARB04764.1, ung, recD, recR, ruvB, ARB04904.1, mfd, priB, uvrC, uvrB, mutL, dnaX, recA, dinB, ARB05056.1, Ssb, ARB05541.1, recX, dnaQ, dnaG, holC, rnhA, recC, ruvC, recO
Homologous recombination, and Nucleotide excision repair: ARB03652.1, UvrD, topA, mutS, ruvA, polA, dnaA, dnaN, pcm, DnaE, recG, priA, ligA, HolA, RecN, HolB, radA, recB, RecJ, DnaB, uvrA, ARB04764.1, recD, recR, ruvB, ARB04904.1, mfd, priB, uvrC, uvrB, mutL, dnaX, recA, dinB, ARB05056.1, Ssb, ARB05541.1, recX, dnaQ, dnaG, holC, rnhA, recC, ruvC, recO
Homologous recombination, and DNA repair complex: UvrD, topA, mutS, ruvA, polA, dnaN, DnaE, recG, HolA, RecN, HolB, radA, recB, RecJ, uvrA, recD, recR, ruvB, ARB04904.1, mfd, uvrC, uvrB, mutL, dnaX, recA, dinB, ARB05056.1, recX, dnaQ, holC, rnhA, recC, ruvC, recO
DNA repair, and UvrD/REP helicase N-terminal domain: UvrD, topA, mutS, ruvA, polA, recG, RecN, radA, RecJ, uvrA, recR, ruvB, ARB04904.1, mfd, uvrC, uvrB, mutL, recA, dinB, recX, ruvC, recO
Nucleotide excision repair, and DNA damage sensor activity: UvrD, topA, mutS, polA, uvrA, ARB04904.1, mfd, uvrC, uvrB, mutL, recA, dinB
DNA damage sensor activity, and DNA/RNA polymerase superfamily: topA, mutS, polA, ARB04904.1, mutL, recA
DNA excision: UvrD, uvrA, mfd, uvrC, uvrB
Holliday junction helicase complex, and Bacterial nucleoid: ruvA, recG, RecJ, recR, ruvB, ruvC, recO
DNA polymerase complex: dnaN, DnaE, HolA, HolB, holC
Primosome complex: dnaA, DnaB, ARB04764.1, priB, dnaG
AP endonuclease 1, and Base-excision repair: XthA, exoA, nth, tadA, ung
Mixed, incl. FtsK domain, and AAA domain: ARB03771.1, ARB04083.1, xerC, ARB04712.1, ARB04871.1, ARB04945.1
Mixed, incl. Horizontal gene transfer, and Phosphorelay signal transduction system: comM, smg, Smf, ARB03851.1, ARB03852.1, ARB03853.1, ARB03854.1, fmt, def, ARB05439.1, ComA, RadC
Mixed, incl. NusB family, and Bacterial regulatory protein, Fis family: smg, ARB03851.1, ARB03852.1, ARB03853.1, ARB03854.1
Horizontal gene transfer, and Subunit ChlI of Mg-chelatase: comM, Smf, ARB05439.1, ComA, RadC
Mixed, incl. Polyol catabolic process, and RNA (C5-cytosine) methyltransferase: rlmE, ARB04852.1, suhB_1, ARB04980.1, ARB05530.1
glutaminyl-tRNA synthase (glutamine-hydrolyzing) activity, and Ribosomal protein L25/Gln-tRNA synthetase, N-terminal: gatC, gatA, ARB04987.1, gatB, glnS
Mixed, incl. Nickel, and Glutathione transferase family: B2G52_03495, sspA, regG, ARB04074.1, ARB04854.1, cca, ARB04856.1
Amino-acid biosynthesis: aroE, dapD, asd, SdaA, dapB, argG, trpC, argJ, lysA, ARB04058.1, argA, aroB, aroK, argC, hisE, hisI, hisH, argH, trpA, trpF, trpB, dapF, hisZ, ARB04586.1, dapA, TrpG, trpD, trpE, proA, proB, argB, Hom, argD, aroA, LysC, dapE, argF, hisG, ARB05189.1, hisD, hisC, hisB, serC, aroC, SerB, PheA
Phenylalanine, tyrosine and tryptophan biosynthesis, and Histidine metabolism: aroE, trpC, ARB04058.1, aroB, aroK, hisE, hisI, hisH, trpA, trpF, trpB, hisZ, TrpG, trpD, trpE, aroA, hisG, ARB05189.1, hisD, hisC, hisB, aroC, PheA
Aromatic amino acid family metabolic process: aroE, trpC, ARB04058.1, aroB, aroK, trpA, trpF, trpB, TrpG, trpD, trpE, aroA, aroC, PheA
Tryptophan biosynthesis: trpC, trpA, trpF, trpB, trpD
Chorismate metabolic process: aroE, aroB, aroK, aroA, aroC, PheA
Histidine metabolism: hisE, hisI, hisH, hisD, hisC, hisB
Lysine biosynthesis, and Glutamine family amino acid biosynthetic process: dapD, asd, dapB, argG, argJ, lysA, argA, argC, argH, dapF, ARB04586.1, dapA, proA, proB, argB, Hom, argD, LysC, dapE, argF
Arginine biosynthesis: argG, argJ, argA, argC, argH, proA, proB, argB, argD, argF
